Pathway: Tryptophan metabolism - Zymoseptoria tritici
KEGG pathway ztr00380
Organism: Zymoseptoria tritici (Eukaryotes > Fungi > Ascomycetes > Dothideomycetes)
Genes are placed on KEGG's reference pathway by orthology. The organism may not use every step.
Class: Metabolism > Amino acid metabolism

NAD biosynthesis, tryptophan => quinolinate => NAD (module M00912, complete in this genome):
Step 1: L-Tryptophan => L-Formylkynurenine. L-Tryptophan + Oxygen <=> L-Formylkynurenine (R00678, EC 1.13.11.52). Catalysed by indoleamine 2,3-dioxygenase: MYCGRDRAFT_75056, MYCGRDRAFT_52885, MYCGRDRAFT_73635.
Step 2: L-Formylkynurenine => L-Kynurenine. L-Formylkynurenine + H2O <=> Formate + L-Kynurenine (R01959, EC 3.5.1.9). Catalysed by kynurenine formamidase: MYCGRDRAFT_66919.
Step 3: L-Kynurenine => 3-Hydroxy-L-kynurenine. L-Kynurenine + Oxygen + NADPH + H+ <=> 3-Hydroxy-L-kynurenine + NADP+ + H2O (R01960, EC 1.14.13.9). Catalysed by kynurenine 3-monooxygenase: MYCGRDRAFT_71908.
Step 4: 3-Hydroxy-L-kynurenine => 3-Hydroxyanthranilate. 3-Hydroxy-L-kynurenine + H2O <=> 3-Hydroxyanthranilate + L-Alanine (R02668, EC 3.7.1.3). Catalysed by kynureninase: Kyn2 (MYCGRDRAFT_45707), Kyn1 (MYCGRDRAFT_107825).
Step 5: 3-Hydroxyanthranilate => 2-Amino-3-carboxymuconate semialdehyde. 3-Hydroxyanthranilate + Oxygen <=> 2-Amino-3-carboxymuconate semialdehyde (R02665, EC 1.13.11.6). Catalysed by 3-hydroxyanthranilate 3,4-dioxygenase: MYCGRDRAFT_40773.
Step 6: 2-Amino-3-carboxymuconate semialdehyde => Quinolinate. Quinolinate + H2O <=> 2-Amino-3-carboxymuconate semialdehyde (R04293). Non-enzymatic.
Step 7: Quinolinate => Nicotinate D-ribonucleotide. Nicotinate D-ribonucleotide + Diphosphate + CO2 <=> Quinolinate + 5-Phospho-alpha-D-ribose 1-diphosphate (R03348, EC 2.4.2.19). Catalysed by nicotinate-nucleotide pyrophosphorylase (carboxylating): MYCGRDRAFT_101664.
Step 8: Nicotinate D-ribonucleotide => Deamino-NAD+. ATP + Nicotinate D-ribonucleotide <=> Diphosphate + Deamino-NAD+ (R03005, EC 2.7.7.1, 2.7.7.18). Catalysed by nicotinamide mononucleotide adenylyltransferase: MYCGRDRAFT_66280.
Step 9: Deamino-NAD+ => NAD+. ATP + Deamino-NAD+ + L-Glutamine + H2O <=> AMP + Diphosphate + NAD+ + L-Glutamate (R00257, EC 6.3.5.1). Catalysed by NAD+ synthase (glutamine-hydrolysing): MYCGRDRAFT_74170.

Further reactions:
- 2-Amino-3-carboxymuconate semialdehyde => 2-Aminomuconate semialdehyde. 2-Amino-3-carboxymuconate semialdehyde <=> 2-Aminomuconate semialdehyde + CO2 (R04323, EC 4.1.1.45). Catalysed by aminocarboxymuconate-semialdehyde decarboxylase: MYCGRDRAFT_84608.
- 5-Hydroxy-L-tryptophan => Serotonin. 5-Hydroxy-L-tryptophan <=> Serotonin + CO2 (R02701, EC 4.1.1.28). Catalysed by aromatic-L-amino-acid/L-tryptophan decarboxylase: MYCGRDRAFT_108932, MYCGRDRAFT_85159.
- L-Tryptophan => Tryptamine. L-Tryptophan <=> Tryptamine + CO2 (R00685, EC 4.1.1.105, 4.1.1.28). Catalysed by aromatic-L-amino-acid/L-tryptophan decarboxylase: MYCGRDRAFT_108932, MYCGRDRAFT_85159.
- 3-Hydroxyanthranilate => Cinnavalininate. 2 3-Hydroxyanthranilate + 4 Oxygen <=> Cinnavalininate + 2 Superoxide + 2 Hydrogen peroxide + 2 H+ (R02670, EC 1.11.1.21, 1.11.1.6). Catalysed by catalase: MYCGRDRAFT_85387, MYCGRDRAFT_42149, MYCGRDRAFT_98331; catalase-peroxidase: MYCGRDRAFT_105409, MYCGRDRAFT_67250.
- Indole-3-acetaldehyde => Indole-3-acetate. Indole-3-acetaldehyde + NAD+ + H2O <=> Indole-3-acetate + NADH + H+ (R02678, EC 1.2.1.3). Catalysed by aldehyde dehydrogenase (NAD+): ALD1 (MYCGRDRAFT_105791), MYCGRDRAFT_109704, MYCGRDRAFT_41337, ALD3 (MYCGRDRAFT_48122), ALD2 (MYCGRDRAFT_39109).
- (Indol-3-yl)acetamide => Indole-3-acetate. (Indol-3-yl)acetamide + H2O <=> Indole-3-acetate + Ammonia (R03096, EC 3.5.1.4). Catalysed by amidase: MYCGRDRAFT_71143, MYCGRDRAFT_100958, MYCGRDRAFT_32867, MYCGRDRAFT_70271, MYCGRDRAFT_74561, MYCGRDRAFT_45386, MYCGRDRAFT_51638, MYCGRDRAFT_41422, MYCGRDRAFT_97358, MYCGRDRAFT_84797, MYCGRDRAFT_73819, MYCGRDRAFT_68240.
- 3-Indoleacetonitrile => Indole-3-acetate. 3-Indoleacetonitrile + 2 H2O <=> Indole-3-acetate + Ammonia (R03093, EC 3.5.5.1). Catalysed by nitrilase: MYCGRDRAFT_69881, MYCGRDRAFT_43922.
- L-Formylkynurenine => Formylanthranilate. L-Formylkynurenine + H2O <=> Formylanthranilate + L-Alanine (R03936, EC 3.7.1.3). Catalysed by kynureninase: Kyn2, Kyn1.
- Formylanthranilate => Anthranilate. Formylanthranilate + H2O <=> Formate + Anthranilate (R00988, EC 3.5.1.9). Catalysed by kynurenine formamidase: MYCGRDRAFT_66919.
- L-Kynurenine => Anthranilate. L-Kynurenine + H2O <=> Anthranilate + L-Alanine (R00987, EC 3.7.1.3). Catalysed by kynureninase: Kyn2, Kyn1.
- L-Kynurenine => 4-(2-Aminophenyl)-2,4-dioxobutanoate. L-Kynurenine + 2-Oxoglutarate <=> 4-(2-Aminophenyl)-2,4-dioxobutanoate + L-Glutamate (R01956, EC 2.6.1.7). Catalysed by kynurenine aminotransferase: MYCGRDRAFT_109456.
- 3-Hydroxy-L-kynurenine => 4-(2-Amino-3-hydroxyphenyl)-2,4-dioxobutanoate. 3-Hydroxy-L-kynurenine + 2-Oxoglutarate <=> 4-(2-Amino-3-hydroxyphenyl)-2,4-dioxobutanoate + L-Glutamate (R04171, EC 2.6.1.7). Catalysed by kynurenine aminotransferase: MYCGRDRAFT_109456.
- 3-Hydroxykynurenamine => 4,8-Dihydroxyquinoline. 3-Hydroxykynurenamine + Oxygen <=> 4,8-Dihydroxyquinoline + Ammonia + Hydrogen peroxide (R04907, EC 1.4.3.4). Catalysed by monoamine oxidase: MYCGRDRAFT_48401, MYCGRDRAFT_88816.
- 2-Oxoadipate => Glutaryl-CoA. 2-Oxoadipate + CoA + NAD+ <=> Glutaryl-CoA + CO2 + NADH + H+ (R01933, EC 1.2.1.-). Catalysed by dihydrolipoyl dehydrogenase: LPD1 (MYCGRDRAFT_73364); 2-oxoglutarate dehydrogenase E2 component (dihydrolipoamide succinyltransferase): KGD2 (MYCGRDRAFT_111309).
- Glutaryl-CoA => Crotonoyl-CoA. Glutaryl-CoA + Electron-transferring flavoprotein <=> Crotonoyl-CoA + Reduced electron-transferring flavoprotein + CO2 (R02488, EC 1.3.8.6). Catalysed by glutaryl-CoA dehydrogenase: MYCGRDRAFT_73508.
- Crotonoyl-CoA => (S)-3-Hydroxybutanoyl-CoA. (S)-3-Hydroxybutanoyl-CoA <=> Crotonoyl-CoA + H2O (R03026, EC 4.2.1.17). Catalysed by enoyl-CoA hydratase: MYCGRDRAFT_38857.
- (S)-3-Hydroxybutanoyl-CoA => Acetoacetyl-CoA. (S)-3-Hydroxybutanoyl-CoA + NAD+ <=> Acetoacetyl-CoA + NADH + H+ (R01975, EC 1.1.1.35). Catalysed by 3-hydroxyacyl-CoA dehydrogenase: MYCGRDRAFT_65829.
- Acetoacetyl-CoA => Acetyl-CoA. 2 Acetyl-CoA <=> CoA + Acetoacetyl-CoA (R00238, EC 2.3.1.9). Catalysed by acetyl-CoA C-acetyltransferase: ERG10 (MYCGRDRAFT_104498), MYCGRDRAFT_65302.
- 5-Hydroxy-L-tryptophan => 5-Hydroxy-N-formylkynurenine. 5-Hydroxy-L-tryptophan + Oxygen <=> 5-Hydroxy-N-formylkynurenine (R02702, EC 1.13.11.52). Catalysed by indoleamine 2,3-dioxygenase: MYCGRDRAFT_75056, MYCGRDRAFT_52885, MYCGRDRAFT_73635.
- 5-Hydroxy-N-formylkynurenine => 5-Hydroxykynurenine. 5-Hydroxy-N-formylkynurenine + H2O <=> 5-Hydroxykynurenine + Formate (R04911, EC 3.5.1.9). Catalysed by kynurenine formamidase: MYCGRDRAFT_66919.
- 5-Hydroxykynurenine => 5-Hydroxykynurenamine. 5-Hydroxykynurenamine + CO2 <=> 5-Hydroxykynurenine (R04909, EC 4.1.1.28). Catalysed by aromatic-L-amino-acid/L-tryptophan decarboxylase: MYCGRDRAFT_108932, MYCGRDRAFT_85159.
- 5-Hydroxykynurenamine => 4,6-Dihydroxyquinoline. 5-Hydroxykynurenamine + H2O + Oxygen <=> 4,6-Dihydroxyquinoline + Ammonia + Hydrogen peroxide + H2O (R04908, EC 1.4.3.4). Catalysed by monoamine oxidase: MYCGRDRAFT_48401, MYCGRDRAFT_88816.
- Serotonin => 5-Hydroxyindoleacetaldehyde. Serotonin + H2O + Oxygen <=> 5-Hydroxyindoleacetaldehyde + Ammonia + Hydrogen peroxide (R02908, EC 1.4.3.4). Catalysed by monoamine oxidase: MYCGRDRAFT_48401, MYCGRDRAFT_88816.
- 5-Hydroxyindoleacetaldehyde => 5-Hydroxyindoleacetate. 5-Hydroxyindoleacetaldehyde + NAD+ + H2O <=> 5-Hydroxyindoleacetate + H+ + NADH (R04903, EC 1.2.1.3). Catalysed by aldehyde dehydrogenase (NAD+): ALD1, MYCGRDRAFT_109704, MYCGRDRAFT_41337, ALD3, ALD2.
- Serotonin => Formyl-5-hydroxykynurenamine. Serotonin + Oxygen <=> Formyl-5-hydroxykynurenamine (R02909, EC 1.13.11.52). Catalysed by indoleamine 2,3-dioxygenase: MYCGRDRAFT_75056, MYCGRDRAFT_52885, MYCGRDRAFT_73635.
- Melatonin => Formyl-N-acetyl-5-methoxykynurenamine. Melatonin + Oxygen <=> Formyl-N-acetyl-5-methoxykynurenamine (R03628, EC 1.13.11.52). Catalysed by indoleamine 2,3-dioxygenase: MYCGRDRAFT_75056, MYCGRDRAFT_52885, MYCGRDRAFT_73635.
- Melatonin => 6-Hydroxymelatonin. Melatonin + [Reduced NADPH---hemoprotein reductase] + Oxygen <=> 6-Hydroxymelatonin + [Oxidized NADPH---hemoprotein reductase] + H2O (R03629, EC 1.14.14.1). Catalysed by cytochrome P450 / NADPH-cytochrome P450 reductase: CYP-50 (MYCGRDRAFT_70343), CYP-40 (MYCGRDRAFT_100796).
- Tryptamine => Indole-3-acetaldehyde. Tryptamine + H2O + Oxygen <=> Indole-3-acetaldehyde + Ammonia + Hydrogen peroxide (R02173, EC 1.4.3.4). Catalysed by monoamine oxidase: MYCGRDRAFT_48401, MYCGRDRAFT_88816.

Other genes on the map:
- MYCGRDRAFT_100367: hypothetical protein [K00838; EC 2.6.1.57, 2.6.1.39, 2.6.1.27, 2.6.1.5]

Modules complete in this genome:
- NAD biosynthesis, tryptophan => quinolinate => NAD (M00912)
